LPERR07G19320 targets (part 3 of 4)
Leersia perrieri, PlantRegMap

Method: promoter scan with the factor's binding motif, no further support

Genes with the motif in their promoter, continued:
LPERR07G02080 LPERR09G13720 LPERR03G10340 LPERR07G15860 EPlLPEG00000001669 LPERR09G10150 LPERR02G26250 LPERR08G05090 LPERR02G16310 LPERR04G24800 LPERR11G19090 LPERR08G06520 LPERR05G20800 LPERR06G04220 LPERR06G02670 LPERR02G26210 LPERR04G02270 LPERR02G14980 LPERR11G18640 LPERR11G01840 LPERR01G02850 LPERR07G15250 LPERR06G10330 LPERR03G13920 LPERR01G26380
LPERR02G23330 LPERR03G20720 LPERR01G19090 LPERR06G00110 LPERR02G31360 LPERR06G10180 LPERR03G23480 LPERR01G36860 LPERR03G14700 LPERR03G10780 LPERR03G14020 EPlLPEG00000001127 LPERR01G13950 LPERR05G12320 LPERR11G18900 LPERR12G10850 LPERR06G23350 LPERR01G08140 LPERR02G30960 LPERR07G17390 LPERR02G15300 LPERR04G14410 LPERR07G24160 LPERR07G03850 LPERR03G08730
LPERR07G04180 LPERR10G08790 LPERR05G13770 LPERR01G02520 LPERR03G13620 LPERR08G11780 LPERR01G17750 LPERR01G02390 LPERR05G00590 LPERR04G01920 LPERR07G20000 LPERR07G18710 LPERR03G26660 LPERR01G07170 LPERR02G07150 LPERR11G20380 LPERR11G15170 LPERR05G16100 LPERR01G20690 LPERR05G03750 LPERR08G12280 LPERR08G14010 LPERR11G11140 LPERR01G22230 LPERR10G09290
LPERR10G01480 LPERR06G19890 LPERR07G14830 LPERR03G29190 LPERR04G10190 LPERR04G15230 LPERR10G11360 LPERR03G08490 LPERR11G12880 LPERR02G26130 LPERR02G15840 EPlLPEG00000001858 LPERR02G12120 LPERR07G00120 LPERR11G05890 LPERR03G32120 LPERR04G07380 LPERR07G20750 LPERR03G32070 LPERR04G22610 LPERR02G02770 LPERR03G02300 LPERR01G34620 LPERR04G05130 LPERR10G01410
LPERR08G01670 LPERR02G19570 LPERR12G16940 LPERR02G03270 LPERR11G16900 LPERR11G06080 LPERR07G23790 LPERR07G15740 LPERR04G22480 LPERR02G04790 LPERR07G21160 LPERR08G14310 LPERR04G00570 LPERR09G11480 LPERR01G15440 EPlLPEG00000001461 LPERR01G16820 LPERR07G11560 LPERR04G05660 LPERR07G14980 LPERR02G27430 LPERR03G32090 LPERR03G09510 LPERR03G08300 LPERR06G00550
LPERR12G02600 LPERR08G15180 LPERR06G11170 LPERR03G05670 LPERR10G11350 LPERR11G15990 LPERR11G09100 LPERR08G17830 LPERR09G12820 LPERR01G23940 LPERR06G12410 LPERR06G00320 LPERR09G10090 LPERR09G10110 LPERR03G17930 LPERR01G10920 LPERR04G01190 LPERR10G14870 LPERR04G24600 LPERR02G14180 LPERR07G09380 LPERR03G05810 LPERR02G00010 LPERR02G13830 LPERR11G06780
LPERR03G35740 LPERR04G21090 LPERR08G05160 LPERR01G38380 LPERR01G07220 LPERR04G17870 LPERR10G11950 LPERR07G15720 LPERR04G23930 LPERR03G00050 LPERR04G20600 LPERR03G00290 LPERR01G02080 LPERR09G05750 LPERR06G18250 LPERR07G06010 EPlLPEG00000001875 LPERR04G11280 LPERR12G01700 LPERR01G17560 LPERR11G00070 LPERR02G00770 LPERR01G33730 LPERR09G11860 LPERR06G02320
LPERR08G17340 LPERR02G05030 LPERR06G15010 LPERR06G02960 LPERR10G04820 LPERR02G28950 LPERR12G00520 LPERR05G02900 LPERR03G04990 LPERR01G15430 LPERR03G35430 LPERR07G12670 LPERR04G13680 LPERR06G17320 LPERR03G19630 LPERR08G11580 LPERR11G18680 LPERR08G06050 LPERR01G16840 LPERR08G07540 LPERR11G07420 LPERR06G21710 LPERR06G00460 LPERR06G09140 LPERR05G12730
LPERR01G17470 LPERR08G12100 LPERR03G19800 LPERR10G08910 LPERR03G27920 EPlLPEG00000001596 LPERR01G10870 LPERR07G23650 LPERR05G22300 LPERR02G13470 LPERR03G21270 LPERR02G24410 LPERR03G25190 LPERR06G15700 LPERR07G16510 LPERR08G09680 LPERR03G24290 LPERR05G22350 LPERR08G18010 LPERR05G21460 LPERR01G19250 LPERR03G28510 LPERR05G10940 LPERR07G18440 LPERR03G27740
LPERR02G17010 LPERR02G14570 LPERR03G22080 LPERR10G15260 LPERR10G09350 LPERR05G17060 LPERR01G19450 LPERR12G07580 LPERR04G12310 LPERR12G16140 LPERR06G23610 LPERR04G10650 LPERR10G14380 LPERR07G03480 LPERR11G13470 LPERR02G05050 LPERR05G15130 LPERR06G18440 LPERR01G16860 LPERR04G17500 LPERR01G27040 LPERR08G12210 LPERR07G09680 LPERR11G17340 LPERR03G11440
LPERR06G13100 LPERR01G27050 LPERR08G17820 LPERR07G12460 LPERR07G04900 LPERR05G17490 LPERR01G09680 LPERR02G18450 LPERR01G29160 LPERR09G06780 LPERR02G19870 LPERR02G11050 LPERR11G05440 LPERR03G15100 LPERR04G17050 LPERR06G13560 LPERR10G06390 LPERR11G08320 LPERR02G09950 LPERR11G01980 LPERR11G07300 LPERR08G06250 LPERR01G08880 LPERR08G09770 LPERR06G02990
LPERR01G16630 LPERR02G01620 LPERR11G14590 LPERR12G04060 LPERR05G10390 LPERR10G00760 LPERR03G21540 LPERR01G35560 LPERR05G19050 LPERR04G09040 LPERR10G05490 LPERR06G21890 LPERR01G01490 LPERR01G35600 LPERR01G32800 LPERR06G06040 LPERR05G18480 LPERR01G00360 LPERR04G01510 LPERR01G37150 LPERR01G12320 LPERR06G18240 LPERR11G12780 LPERR07G12120 LPERR03G02470
LPERR02G31530 LPERR02G19680 LPERR12G02290 LPERR07G03710 LPERR08G10180 LPERR08G17530 LPERR05G07310 LPERR11G20030 LPERR08G12060 LPERR07G00300 LPERR11G07470 LPERR09G04860 LPERR12G08950 LPERR12G00130 LPERR11G14780 LPERR11G15580 LPERR07G06260 LPERR03G05870 LPERR01G12240 LPERR07G00720 LPERR03G29470 LPERR08G01380 LPERR05G14540 LPERR01G31800 LPERR05G07070
LPERR03G32170 LPERR12G07300 LPERR03G30790 LPERR07G04930 LPERR12G14840 LPERR09G14600 LPERR06G14820 LPERR08G13770 LPERR10G01780 LPERR02G10290 LPERR01G39490 LPERR08G17010 LPERR02G13220 LPERR04G01380 LPERR02G23440 LPERR01G08150 LPERR02G04430 LPERR04G18210 LPERR07G22540 LPERR10G09780 LPERR12G15410 LPERR02G08930 LPERR09G12890 LPERR10G11100 LPERR07G06960
LPERR02G20510 LPERR12G13070 LPERR01G04650 LPERR03G01670 LPERR02G05650 LPERR02G05220 LPERR04G24930 LPERR01G19160 LPERR04G25550 LPERR02G15070 LPERR01G04480 LPERR09G00190 LPERR04G20380 LPERR07G13990 LPERR11G10080 LPERR02G28850 LPERR06G21440 LPERR01G39280 LPERR02G15170 LPERR07G20600 LPERR01G22190 LPERR08G04340 LPERR11G04180 LPERR11G13950 LPERR04G06290
LPERR01G35350 LPERR02G16040 LPERR02G16350 LPERR03G03130 LPERR08G17020 LPERR07G07210 LPERR04G01440 LPERR10G04280 LPERR02G12610 LPERR11G12180 LPERR07G22000 LPERR03G14640 LPERR01G14980 LPERR05G11630 LPERR06G11980 LPERR02G03350 LPERR06G15210 LPERR03G15500 LPERR05G20820 LPERR03G07350 LPERR09G11360 LPERR12G07660 LPERR01G14970 LPERR03G33920 EPlLPEG00000001181
LPERR04G20960 LPERR03G11290 LPERR03G00820 LPERR11G17590 LPERR04G06050 LPERR03G17100 LPERR09G14090 LPERR11G10040 LPERR05G21330 LPERR07G23160 LPERR07G01520 LPERR12G05290 LPERR03G11480 LPERR06G12760 LPERR01G07910 LPERR05G05950 LPERR11G14900 LPERR10G06500 LPERR07G04060 LPERR09G06770 LPERR10G06380 LPERR08G12220 LPERR09G07800 LPERR06G07280 LPERR05G21250
LPERR03G24010 LPERR12G15160 LPERR11G03910 LPERR01G15510 LPERR10G08060 LPERR03G00300 LPERR02G21170 LPERR04G12450 LPERR11G14750 LPERR10G03320 LPERR02G13260 LPERR03G35360 LPERR06G12400 LPERR07G02220 LPERR05G03320 LPERR01G35270 LPERR05G09830 LPERR01G28350 LPERR01G00550 LPERR02G00020 LPERR12G16310 LPERR07G12810 LPERR03G11570 LPERR08G02240 LPERR03G12290
LPERR11G05120 LPERR08G11900 LPERR04G09780 LPERR11G20420 LPERR12G15830 LPERR12G07390 LPERR11G03160 LPERR01G16000 LPERR02G11820 LPERR04G18610 LPERR08G04370 LPERR01G07270 LPERR04G12490 LPERR07G23840 LPERR07G12130 LPERR09G12210 LPERR09G06810 LPERR06G04310 LPERR01G26920 LPERR11G11500 EPlLPEG00000001817 LPERR07G10140 LPERR03G22020 LPERR06G13730 LPERR04G16980
LPERR11G13320 LPERR02G11940 LPERR07G19780 LPERR07G11190 LPERR01G27480 LPERR12G02170 LPERR03G13570 LPERR09G01320 LPERR03G33080 LPERR08G07120 EPlLPEG00000001367 LPERR09G09740 LPERR11G14660 LPERR06G04020 LPERR04G12400 LPERR09G08470 LPERR01G37020 EPlLPEG00000000663 LPERR02G28740 LPERR06G12590 LPERR10G11830 LPERR06G13320 LPERR09G08490 LPERR09G06200 LPERR02G09890
LPERR06G01550 LPERR02G31540 LPERR01G05830 LPERR02G14900 LPERR02G11060 LPERR08G04680 LPERR04G23970 LPERR07G13610 LPERR05G12400 LPERR01G37540 LPERR03G04520 LPERR08G10730 LPERR07G18940 LPERR07G20930 LPERR02G21230 LPERR11G16570 LPERR09G04220 EPlLPEG00000001536 LPERR12G07780 LPERR05G12050 LPERR12G07950 LPERR02G17650 LPERR11G15530 LPERR08G12700 LPERR03G29440
LPERR07G18810 LPERR07G03000 LPERR05G10080 LPERR02G14300 LPERR01G29240 LPERR11G04330 LPERR04G00190 LPERR03G14310 LPERR08G05950 LPERR07G05050 LPERR04G20030 LPERR03G24890 LPERR08G05220 LPERR09G08630 LPERR07G22760 LPERR05G07920 LPERR11G00190 LPERR05G08810 LPERR06G09240 LPERR10G11270 LPERR06G22910 LPERR05G03260 LPERR06G17980 LPERR01G37470 LPERR09G13360
LPERR02G04330 LPERR12G04870 LPERR09G15130 LPERR01G20870 LPERR11G03100 LPERR06G15780 LPERR10G13690 LPERR08G02670 LPERR02G31660 LPERR07G15830 LPERR10G13000 LPERR08G19580 LPERR06G09780 LPERR07G23370 LPERR07G10240 LPERR09G14790 LPERR06G05490 LPERR03G13250 LPERR03G03140 LPERR01G19300 LPERR03G19290 LPERR07G05520 LPERR04G23270 LPERR02G06940 LPERR11G14380
LPERR12G02950 LPERR11G08140 LPERR03G11130 LPERR11G07870 LPERR01G33050 LPERR02G01980 LPERR04G22860 LPERR03G17000 LPERR07G20950 LPERR01G39000 LPERR04G25520 LPERR07G18720 LPERR05G00270 LPERR03G12190 LPERR06G18890 LPERR07G17630 LPERR09G04940 LPERR01G15300 LPERR06G05470 LPERR10G03580 LPERR07G07500 LPERR12G10210 LPERR07G23860 LPERR07G06090 LPERR10G00020
LPERR05G23770 LPERR02G18370 LPERR01G21740 LPERR07G18550 LPERR07G00550 LPERR02G19260 LPERR11G07270 LPERR08G06910 LPERR06G01720 LPERR12G02800 LPERR08G08110 LPERR02G12720 LPERR01G00420 LPERR06G10880 LPERR04G02980 LPERR01G32200 LPERR12G00880 LPERR05G08840 LPERR10G13240 LPERR01G16260 LPERR08G08840 LPERR04G22210 LPERR06G16560 LPERR03G31840 LPERR02G01560
LPERR02G16710 LPERR05G23210 LPERR02G30730 LPERR03G12530 LPERR03G00410 LPERR05G01770 LPERR04G24330 LPERR01G01410 LPERR07G21180 LPERR10G14720 LPERR04G06780 LPERR03G32000 LPERR09G10030 LPERR01G22590 LPERR01G09870 LPERR05G17540 LPERR04G05000 LPERR03G03030 LPERR06G14430 LPERR01G32150 LPERR12G08420 LPERR03G08370 LPERR03G27270 LPERR04G17670 LPERR04G07580
LPERR12G11570 LPERR01G37390 LPERR05G05720 LPERR03G18370 LPERR05G02730 LPERR08G12540 LPERR11G00320 LPERR12G06270 LPERR01G18980 LPERR01G12500 LPERR01G13060 LPERR07G01680 LPERR08G07610 LPERR06G15580 LPERR01G39380 LPERR09G12810 LPERR01G23430 LPERR08G01950 LPERR12G11090 LPERR06G23830 LPERR01G00560 LPERR02G09220 LPERR12G14780 LPERR09G06660 LPERR12G03400
LPERR03G17980 LPERR12G13580 LPERR03G08930 LPERR01G31950 LPERR06G06780 LPERR06G13200 LPERR05G01520 LPERR12G10030 LPERR06G09220 LPERR09G13900 LPERR06G23430 LPERR10G05320 LPERR04G25010 LPERR05G05280 LPERR06G01840 LPERR01G05130 LPERR02G16170 LPERR10G15270 LPERR05G03420 LPERR04G07810 LPERR03G34200 LPERR10G10620 LPERR10G05680 LPERR12G17140 LPERR06G16250
LPERR08G01960 LPERR03G07080 LPERR01G33460 LPERR08G12380 LPERR05G17040 LPERR02G23860 LPERR03G23600 LPERR02G10700 LPERR11G03450 LPERR01G26310 LPERR05G10380 LPERR02G02970 LPERR01G00770 LPERR06G20610 LPERR08G05830 LPERR01G25360 LPERR04G26180 LPERR10G00050 LPERR03G16740 LPERR03G15780 LPERR06G01020 LPERR01G38020 LPERR01G11960 EPlLPEG00000001311 LPERR01G07230
LPERR03G03470 LPERR04G05850 LPERR04G07110 LPERR02G21940 LPERR01G39940 LPERR07G05420 LPERR12G05100 LPERR02G12010 LPERR12G05280 LPERR04G10270 LPERR01G07010 LPERR11G00280 LPERR11G18080 LPERR05G09400 LPERR03G14480 LPERR09G11630 LPERR02G06870 LPERR04G20940 LPERR01G08110 LPERR01G05860 EPlLPEG00000000258 LPERR03G21370 LPERR01G16850 LPERR07G08800 EPlLPEG00000001420
LPERR12G14290 LPERR05G00070 LPERR01G30150 LPERR08G04910 LPERR05G21070 LPERR12G13330 LPERR12G13520 LPERR07G00140 LPERR03G27450 LPERR03G35260 LPERR02G11390 LPERR02G00260 LPERR09G12760 LPERR12G06470 LPERR06G08320 LPERR02G31720 EPlLPEG00000000211 LPERR04G05870 LPERR07G13170 LPERR11G11700 LPERR02G01070 LPERR04G10780 LPERR04G07790 LPERR10G10610 LPERR07G09940
RBCS LPERR10G01390 LPERR03G02630 LPERR03G09360 LPERR02G16230 LPERR11G03980 LPERR06G02240 LPERR12G07380 LPERR04G24790 LPERR06G18920 LPERR02G29820 LPERR02G16220 LPERR11G00490 EPlLPEG00000000611 LPERR10G11590 LPERR01G06050 LPERR04G01470 LPERR10G07100 LPERR02G24580 LPERR03G13060 LPERR02G25420 LPERR07G06080 LPERR03G06050 LPERR11G15810 LPERR05G19140
LPERR10G04940 LPERR10G14220 LPERR12G13510 LPERR01G37260 LPERR01G07080 LPERR04G18530 LPERR10G02900 LPERR03G22420 LPERR05G23280 LPERR11G14680 LPERR03G24240 LPERR01G19330 LPERR04G08180 LPERR12G04340 LPERR03G32940 LPERR07G12010 LPERR02G21050 LPERR07G02130 LPERR01G39450 LPERR03G31320 LPERR01G10160 LPERR11G05150 LPERR05G19930 LPERR01G35340 LPERR12G05080
LPERR12G07870 LPERR05G08820 LPERR02G27960 LPERR07G05180 LPERR09G00390 LPERR11G07940 LPERR04G02630 LPERR09G01470 LPERR01G06240 LPERR03G03520 LPERR04G24730 LPERR03G33490 LPERR08G05420 LPERR01G23360 LPERR07G09200 LPERR03G04000 LPERR08G19570 LPERR02G23180 LPERR10G04150 LPERR08G13180 LPERR08G02740 LPERR11G15380 LPERR03G07310 LPERR01G26690 LPERR05G08980
LPERR02G03890 LPERR03G11880 LPERR01G20510 LPERR08G07560 LPERR06G16580 LPERR07G10070 LPERR08G15240 LPERR01G13260 LPERR09G02220 LPERR08G16560 LPERR01G28670 LPERR05G22550 LPERR02G28710 LPERR09G01420 LPERR08G03950 LPERR01G38830 LPERR08G19290 LPERR07G15920 LPERR04G10820 LPERR08G06640 LPERR12G02650 LPERR03G02260 LPERR05G11560 LPERR05G12060 LPERR02G30850
LPERR04G07940 LPERR02G18620 LPERR01G11160 LPERR02G22280 LPERR12G14160 LPERR12G13460 LPERR11G04040 LPERR02G18400 LPERR05G11320 LPERR08G16780 LPERR07G19970 LPERR08G17910 EPlLPEG00000001300 LPERR11G13330 LPERR11G00140 LPERR09G16460 LPERR11G08570 LPERR11G20410 LPERR08G19640 LPERR11G05270 LPERR01G20650 LPERR08G04800 LPERR06G22290 LPERR08G08800 LPERR12G14700
LPERR11G06700 EPlLPEG00000001751 LPERR01G23220 LPERR05G13930 LPERR08G10230 LPERR03G34930 LPERR11G04840 LPERR04G07850 LPERR02G10210 LPERR05G02270 LPERR06G21450 LPERR11G09950 LPERR08G17880 LPERR01G12120 LPERR01G04530 LPERR03G25290 LPERR06G23850 LPERR01G19100 LPERR06G00190 LPERR09G12850 LPERR11G17420 LPERR09G02920 LPERR02G05620 LPERR11G10030 LPERR02G16830
LPERR02G00160 LPERR09G08210 LPERR05G23470 LPERR07G06320 LPERR08G07650 LPERR07G12760 LPERR07G15620 LPERR07G18210 LPERR08G03070 LPERR02G23680 LPERR08G11120 LPERR05G21760 LPERR06G06960 LPERR04G18860 LPERR03G17300 LPERR07G18160 LPERR12G01970 LPERR11G15500 LPERR10G03840 EPlLPEG00000001643 LPERR02G21610 LPERR05G16720 LPERR11G01700 LPERR05G20620 LPERR02G24370
LPERR11G02650 LPERR06G22640 LPERR03G25700 LPERR03G22330 LPERR04G25730 LPERR06G16400 LPERR03G20370 LPERR01G20730 LPERR02G18500 LPERR01G35530 LPERR06G07990 LPERR12G12260 LPERR03G23560 LPERR06G16360 LPERR11G02670 LPERR03G18080 LPERR12G08760 LPERR02G07710 LPERR08G01110 LPERR07G10380 LPERR02G15310 LPERR03G01280 LPERR08G06490 LPERR03G34270 LPERR10G00790
LPERR02G23550 LPERR11G19080 LPERR11G13840 LPERR02G24650 LPERR09G12660 LPERR03G18880 LPERR08G09690 LPERR05G11340 LPERR01G22530 LPERR01G19500 LPERR05G08490 LPERR12G03240 LPERR10G13750 LPERR04G10550 LPERR05G13350 LPERR06G15560 LPERR02G26520 LPERR01G22540 LPERR04G11210 LPERR08G08930 LPERR06G19940 LPERR06G13630 LPERR11G06530 LPERR11G03990 LPERR03G24780
LPERR11G13580 LPERR06G04150 LPERR02G06520 LPERR10G12260 LPERR03G34360 LPERR05G01720 LPERR09G06240 LPERR01G35190 LPERR12G13670 LPERR12G08270 LPERR02G20560 LPERR12G00180 LPERR04G02090 LPERR09G16090 LPERR04G09980 LPERR03G00460 LPERR04G04620 LPERR10G13910 LPERR03G17840 LPERR02G16120 LPERR01G02680 LPERR08G15460 LPERR06G22310 LPERR07G09390 LPERR06G17410
LPERR06G17680 LPERR02G00980 LPERR09G04810 LPERR03G00260 LPERR10G14680 LPERR09G02800 LPERR03G04370 LPERR03G25980 LPERR06G08090 LPERR12G10140 LPERR06G12700 LPERR04G26070 LPERR10G13560 LPERR05G13460 LPERR10G07220 LPERR07G20210 LPERR08G01980 LPERR07G18460 LPERR03G05460 LPERR02G29740 LPERR06G17920 LPERR10G13150 LPERR10G02060 LPERR06G00950 LPERR12G14930
LPERR03G25650 LPERR11G11310 LPERR03G12490 LPERR04G15240 LPERR08G01860 LPERR02G11950 LPERR03G01250 LPERR01G22350 LPERR09G08000 LPERR12G14830 LPERR09G02140 LPERR10G03350 LPERR03G04070 LPERR04G06770 LPERR07G12600 LPERR02G28640 LPERR09G13050 LPERR06G05890 LPERR05G15900 LPERR01G27370 LPERR04G03910 LPERR06G16910 LPERR03G24050 LPERR04G10160 LPERR11G01420
LPERR04G12200 LPERR01G10470 LPERR11G01070 LPERR11G07960 LPERR08G02700 LPERR01G13770 LPERR05G15710 LPERR10G15310 LPERR03G28360 LPERR01G23530 LPERR04G21000 LPERR07G10080 LPERR10G01840 LPERR05G02630 LPERR03G18510 LPERR03G30270 LPERR01G34400 LPERR08G03350 LPERR02G25140 LPERR02G19310 LPERR06G16680 LPERR05G19880 LPERR08G12240 LPERR03G02700 LPERR09G00670
LPERR01G35790 LPERR03G21280 LPERR12G16690 LPERR07G23630 LPERR03G03600 LPERR11G02880 LPERR12G09990 LPERR03G14870 LPERR07G18760 LPERR03G30160 LPERR12G15970 LPERR05G07000 LPERR01G31890 LPERR08G02710 LPERR04G18780 LPERR06G00270 LPERR09G12960 LPERR11G05650 LPERR02G10920 LPERR09G01660 LPERR01G01510 LPERR03G30700 LPERR06G04210 LPERR04G01350 LPERR03G08030
LPERR11G00720 LPERR01G35240 LPERR05G04810 LPERR02G04380 LPERR07G06870 LPERR03G00870 LPERR03G17220 LPERR06G23510 LPERR05G14030 LPERR10G10500 LPERR10G09570 LPERR05G12510 LPERR05G22310 LPERR11G03970 LPERR11G17700 LPERR03G14860 LPERR05G12120 LPERR09G03950 LPERR11G11080 LPERR11G16290 LPERR03G33250 LPERR02G09910 LPERR07G09170 LPERR01G35420 LPERR01G09340
LPERR05G17120 LPERR01G30920 LPERR05G03080 LPERR02G25030 LPERR07G06760 LPERR05G12540 LPERR06G17700 LPERR07G11950 LPERR07G01390 LPERR12G15700 LPERR04G05880 LPERR02G04160 LPERR01G11150 LPERR05G21820 LPERR03G12330 LPERR07G18170 LPERR02G31190 LPERR12G10150 LPERR08G16620 LPERR07G14730 LPERR02G10540 LPERR11G17450 LPERR02G24080 LPERR08G20370 EPlLPEG00000000720
LPERR06G18470 LPERR07G17550 LPERR03G07680 LPERR07G17600 LPERR10G08860 LPERR03G17950 LPERR02G28050 LPERR02G16980 LPERR11G00680 LPERR04G07450 LPERR05G20590 LPERR01G32600 LPERR03G03670 LPERR08G14040 LPERR02G10500 LPERR06G00230 LPERR09G10630 LPERR06G22360 LPERR10G10470 LPERR02G05560 LPERR05G09620 LPERR10G11960 LPERR01G30960 LPERR11G12830 LPERR03G30800
LPERR05G02750 LPERR08G07840 LPERR03G15880 LPERR04G07470 LPERR05G18040 LPERR08G14840 LPERR02G29330 LPERR08G08520 LPERR01G28780 LPERR04G21850 LPERR02G05310 LPERR01G04230 LPERR05G12640 LPERR09G00650 LPERR09G03750 LPERR04G21720 LPERR01G05240 LPERR07G14260 LPERR06G22540 LPERR12G05880 LPERR05G17680 LPERR05G18680 LPERR11G04300 LPERR04G11790 LPERR04G06360
LPERR06G02510 LPERR01G01380 LPERR05G16150 LPERR08G17450 EPlLPEG00000000669 LPERR08G01700 LPERR06G16390 LPERR02G24350 LPERR01G00050 LPERR02G04920 LPERR01G01330 LPERR10G12310 LPERR07G13760 LPERR03G31520 LPERR10G15690 LPERR01G22460 LPERR07G23340 LPERR12G15070 LPERR08G04610 LPERR06G17600 LPERR12G12920 LPERR10G13760 LPERR08G20110 LPERR06G10630 LPERR04G23990
LPERR01G38950 LPERR11G00160 LPERR10G06080 LPERR01G26570 LPERR07G07270 LPERR02G06180 LPERR08G18020 LPERR04G04630 LPERR01G35820 LPERR10G10080 LPERR11G15740 LPERR06G04520 LPERR10G11540 LPERR06G21470 LPERR05G23220 LPERR06G18130 LPERR12G06150 LPERR12G15720 LPERR04G04090 LPERR05G10760 LPERR05G06420 LPERR05G00680 LPERR10G14520 LPERR02G21030 LPERR02G09870
LPERR01G19290 LPERR11G12860 LPERR07G11120 LPERR12G13640 LPERR06G20550 LPERR09G11050 LPERR09G12090 LPERR03G13210 LPERR07G13420 LPERR06G23240 LPERR03G03480 LPERR03G08620 LPERR03G07160 LPERR06G02680 LPERR03G26430 LPERR07G10500 LPERR09G14540 LPERR10G01360 LPERR03G21120 LPERR05G06370 EPlLPEG00000001043 LPERR11G19040 LPERR04G24760 LPERR01G02480 LPERR09G16390
LPERR03G05420 LPERR06G20790 LPERR06G11640 LPERR06G05610 LPERR07G19470 LPERR04G00490 LPERR11G05710 LPERR07G09120 LPERR12G08490 LPERR01G08360 LPERR11G02010 LPERR04G20220 LPERR05G11950 LPERR03G07570 LPERR08G04940 LPERR12G06710 LPERR06G15760 EPlLPEG00000000809 LPERR05G02080 LPERR02G16270 LPERR09G13090 LPERR07G08980 PURA LPERR01G25070 LPERR09G00320
LPERR09G14530 LPERR07G02810 LPERR08G12190 LPERR12G01500 LPERR07G11430 LPERR07G23560 LPERR04G06140 LPERR09G11000 LPERR03G32160 LPERR08G02760 LPERR12G02680 LPERR03G19300 LPERR04G21260 LPERR11G16630 LPERR06G10810 LPERR07G04000 LPERR04G17150 LPERR08G01640 LPERR03G26010 LPERR02G28030 LPERR02G17970 LPERR02G10020 LPERR07G16550 LPERR05G05890 LPERR05G02310
LPERR05G23150 LPERR05G18890 LPERR01G04510 LPERR03G06190 LPERR03G14750 LPERR03G14890 LPERR06G05630 LPERR07G04720 LPERR02G28300 LPERR07G08150 LPERR07G10470 LPERR12G00070 LPERR11G07110 LPERR02G07600 LPERR07G19480 LPERR02G25610 LPERR05G18290 LPERR11G16190 LPERR03G25610 LPERR06G15360 LPERR02G18730 LPERR05G19540 LPERR01G00840 LPERR08G19660 LPERR07G13060
LPERR12G12060 LPERR12G07760 LPERR10G10910 LPERR10G02620 LPERR11G17470 LPERR12G08990 LPERR04G11980 LPERR03G02000 LPERR07G13490 LPERR08G03720 LPERR12G05990 LPERR07G19490 LPERR02G14680 LPERR02G31350 LPERR06G20700 LPERR08G08500 LPERR06G17340 LPERR09G11460 LPERR10G06940 LPERR08G07620 LPERR08G05060 LPERR06G20850 LPERR11G07880 LPERR05G05070 LPERR03G35500
LPERR10G05500 LPERR01G29990 LPERR11G17390 LPERR06G22710 LPERR05G04540 LPERR01G17820 LPERR05G16590 LPERR04G10940 LPERR06G23620 LPERR04G18990 LPERR07G02600 LPERR01G28940 LPERR07G02660 LPERR09G12420 LPERR07G15810 LPERR06G10740 LPERR12G00550 LPERR12G09970 LPERR09G07170 LPERR08G13190 LPERR06G03400 LPERR02G26170 LPERR01G04000 LPERR11G02740 LPERR05G18780
LPERR06G23490 LPERR01G07120 LPERR03G15060 LPERR03G04740 LPERR01G19730 LPERR05G19010 LPERR12G10730 LPERR11G10780 LPERR12G03410 LPERR05G19470 LPERR06G00050 LPERR09G07320 LPERR07G17940 LPERR10G10720 LPERR06G12530 LPERR01G29690 LPERR03G12790 LPERR08G19380 LPERR03G33140 LPERR03G04440 LPERR09G01300 LPERR07G18800 LPERR04G19360 LPERR07G07600 LPERR05G08300
LPERR09G08750 LPERR12G05400 LPERR03G14730 LPERR02G14470 LPERR02G02820 LPERR06G22070 LPERR01G39040 LPERR01G17700 LPERR12G05890 LPERR07G16970 LPERR07G16600 LPERR01G05540 LPERR10G06000 LPERR09G09540 LPERR08G01650 LPERR06G04680 LPERR12G11840 LPERR09G10230 LPERR02G01040 LPERR08G16020 LPERR07G05480 LPERR07G07370 LPERR10G10380 LPERR03G01390 LPERR01G08700
LPERR08G04720 LPERR10G03620 LPERR11G15490 LPERR05G10330 LPERR08G15970 LPERR03G23440 LPERR10G07340 EPlLPEG00000000260 LPERR06G15350 LPERR02G11200 LPERR04G16600 LPERR09G00940 LPERR07G22220 LPERR11G08770 LPERR01G10280 LPERR07G04690 LPERR02G06360 LPERR11G08220 LPERR01G00340 LPERR01G37440 LPERR02G23040 LPERR03G09800 LPERR08G15360 LPERR08G13140 LPERR03G31450
LPERR01G01700 LPERR05G19640 LPERR08G02140 LPERR12G05800 LPERR06G09420 LPERR04G09000 LPERR06G00660 LPERR01G04770 LPERR01G05000 LPERR03G16530 LPERR02G10000 LPERR04G06500 LPERR10G12300 LPERR01G02500 LPERR07G08220 LPERR05G19670 LPERR01G04390 LPERR05G09510 LPERR01G09120 LPERR01G20300 LPERR07G00380 LPERR02G31440 LPERR05G15570 LPERR01G03020 LPERR02G23690
LPERR10G09840 LPERR04G19690 LPERR01G30540 LPERR12G03040 LPERR05G05380 LPERR03G24660 LPERR07G12250 LPERR07G05390 LPERR04G08940 LPERR05G04440 LPERR06G00250 LPERR02G27150 LPERR08G07100 LPERR09G05950 LPERR06G00690 LPERR04G20350 LPERR09G07050 LPERR08G04000 LPERR06G21770 LPERR02G28060 LPERR11G14550 LPERR07G07980 LPERR06G15450 COQ3 LPERR01G18610
LPERR05G03350 LPERR10G14300 LPERR08G02360 LPERR02G12950 LPERR05G12170 LPERR08G07440 EPlLPEG00000001352 LPERR06G18140 LPERR02G16970 LPERR07G15690 LPERR01G10460 LPERR07G21570 LPERR03G15430 LPERR12G05090 LPERR03G15170 LPERR02G15510 LPERR06G01080 LPERR04G02940 LPERR02G12030 LPERR05G19030 LPERR10G04510 LPERR09G04500 LPERR12G00810 LPERR05G08960 LPERR12G15380
LPERR09G00230 LPERR09G02610 LPERR03G22490 LPERR09G04080 LPERR04G21990 LPERR07G08810 LPERR12G11410 LPERR06G17720 LPERR01G04970 LPERR07G21730 LPERR09G11750 LPERR01G39430 LPERR11G05240 LPERR10G15240 LPERR11G12820 LPERR06G07400 LPERR07G19330 LPERR11G13990 LPERR05G15830 LPERR05G03470 LPERR09G10440 LPERR06G22370 LPERR03G09710 LPERR03G06230 LPERR02G31580
LPERR06G06440 LPERR02G11080 LPERR02G31270 LPERR11G08480 LPERR12G15480 LPERR03G05650 LPERR04G12970 LPERR09G08130 LPERR03G05040 LPERR01G34110 LPERR01G33970 LPERR02G01780 LPERR07G04620 LPERR08G19470 LPERR05G20000 LPERR08G20680 LPERR09G15560 LPERR08G10950 LPERR08G02720 LPERR10G07570 LPERR07G17070 LPERR02G28840 LPERR01G12440 LPERR01G03730 LPERR11G02100
LPERR08G10780 LPERR07G00590 LPERR08G05840 LPERR01G39980 LPERR04G22680 LPERR05G10470 LPERR02G23910 LPERR06G22340 LPERR05G15070 LPERR03G04330 LPERR04G07020 LPERR05G18420 LPERR02G24380 LPERR03G31620 LPERR03G13860 LPERR07G08110 LPERR08G13060 LPERR01G29750 LPERR03G22780 LPERR08G06370 LPERR04G05070 LPERR02G01630 LPERR05G19710 LPERR01G24710 LPERR10G01270
LPERR07G08710 LPERR09G07420 LPERR07G23310 LPERR12G13270 LPERR02G10080 EPlLPEG00000001049 LPERR10G06210 LPERR07G03810 LPERR10G10170 LPERR03G26380 LPERR01G01320 LPERR02G19030 LPERR07G15430 LPERR01G11000 LPERR07G02840 LPERR12G16260 LPERR07G06680 LPERR01G37690 LPERR08G06800 LPERR03G34150 LPERR12G07070 LPERR06G17830 LPERR01G05210 LPERR02G17080 LPERR04G03750
LPERR08G04240 LPERR03G28800 LPERR10G12460 LPERR03G24140 LPERR08G07930 LPERR07G05490 LPERR02G26430 LPERR01G37370 LPERR06G05920 LPERR11G02290 LPERR02G13370 LPERR04G05690 LPERR07G17830 LPERR07G03070 LPERR08G05510 LPERR01G03600 LPERR06G00730 LPERR06G05520 LPERR03G21920 LPERR11G02680 LPERR04G19840 LPERR12G13060 LPERR02G11240 LPERR07G23520 LPERR05G11540
LPERR03G11450 LPERR11G20250 LPERR04G07500 LPERR07G11930 LPERR11G05010 LPERR01G12470 LPERR04G25090 LPERR08G07300 LPERR02G25550 LPERR01G11020 EPlLPEG00000001681 LPERR05G09980 LPERR08G09740 LPERR09G12700 LPERR05G00330 LPERR01G19180 LPERR05G13660 LPERR04G05020 EPlLPEG00000001552 LPERR03G35630 LPERR03G25520 LPERR03G34990 LPERR06G15620 LPERR01G15970 LPERR01G00120
LPERR07G07180 LPERR11G08660 LPERR07G13700 LPERR09G01330 LPERR12G15960 LPERR08G05200 LPERR07G15210 LPERR09G14950 LPERR04G00770 LPERR12G10670 LPERR05G00860 LPERR12G14480 LPERR02G30390 LPERR01G03750 LPERR01G27670 LPERR01G16790 LPERR03G03560 LPERR10G00830 LPERR08G19270 LPERR12G12720 LPERR05G01140 LPERR03G19240 LPERR01G17960 LPERR06G15390 LPERR05G21720
LPERR12G06550 LPERR10G05750 LPERR06G09070 LPERR10G02700 LPERR05G19280 LPERR09G01010 LPERR06G19760 LPERR07G21860 LPERR03G25800 LPERR01G31690 LPERR05G04700 LPERR03G13290 LPERR01G17940 LPERR11G12380 LPERR06G09210 LPERR12G11430 LPERR04G14900 LPERR07G00760 LPERR10G14460 LPERR04G03680 LPERR03G25830 LPERR04G06460 LPERR11G05570 LPERR06G01800 LPERR03G25100
